A KEGG organism pathway
Organism: Brucella melitensis bv. 1 16M (Prokaryotes > Bacteria > Alphaproteobacteria > Brucella)
The steps and any description are KEGG's general ones. This genome's genes are matched to them by orthology.

Reaction sequence 1
Step 1: L-Glutamate => 4-Aminobutanoate. L-Glutamate <=> 4-Aminobutanoate + CO2 (R00261, EC 4.1.1.15). Catalysed by glutamate decarboxylase: BMEII0910, BMEII0911.
Step 2: 4-Aminobutanoate <=> Succinate semialdehyde. 4-Aminobutanoate + Pyruvate <=> Succinate semialdehyde + L-Alanine (R10178, EC 2.6.1.96). Catalysed by 4-aminobutyrate---pyruvate transaminase: BMEI1757.
Step 3: Succinate semialdehyde => Succinate. Succinate semialdehyde + NAD+ + H2O <=> Succinate + NADH + H+ (R00713, EC 1.2.1.16). Catalysed by succinate-semialdehyde dehydrogenase / glutarate-semialdehyde dehydrogenase: BMEI0386, BMEII0225. Alternatively: Succinate semialdehyde + NADP+ + H2O <=> Succinate + NADPH + H+ (R00714, EC 1.2.1.16, 1.2.1.79). Catalysed by succinate-semialdehyde dehydrogenase / glutarate-semialdehyde dehydrogenase: BMEI0386, BMEII0225.

Reaction sequence 2 (genes listed for only part of it)
Step 1: Acetyl-CoA <=> Acetoacetyl-CoA. 2 Acetyl-CoA <=> CoA + Acetoacetyl-CoA (R00238, EC 2.3.1.9). Catalysed by acetyl-CoA C-acetyltransferase: BMEII0817, BMEI0274, BMEII0496.
Step 2: Acetoacetyl-CoA + Acetyl-CoA => (S)-3-Hydroxy-3-methylglutaryl-CoA. Reaction R01978. No gene is listed for this step.
Step 3: (S)-3-Hydroxy-3-methylglutaryl-CoA => Acetoacetate + Acetyl-CoA. (S)-3-Hydroxy-3-methylglutaryl-CoA <=> Acetyl-CoA + Acetoacetate (R01360, EC 4.1.3.4). Catalysed by hydroxymethylglutaryl-CoA lyase: BMEI1926.
Step 4: Acetoacetate <=> (R)-3-Hydroxybutanoate. (R)-3-Hydroxybutanoate + NAD+ <=> Acetoacetate + NADH + H+ (R01361, EC 1.1.1.30). Catalysed by 3-hydroxybutyrate dehydrogenase: BMEI0268.
Step 5: From the product of step 3: Acetoacetate => Acetone. Reaction R01366. No gene is listed for this step.

Further reactions
* Acetoacetate => Acetoacetyl-CoA. ATP + Acetoacetate + CoA <=> AMP + Diphosphate + Acetoacetyl-CoA (R01357, EC 6.2.1.16). Catalysed by acetoacetyl-CoA synthetase: BMEI1921, BMEI1922.
* Succinate <=> Fumarate. Quinone + Succinate <=> Hydroquinone + Fumarate (R02164, EC 1.3.5.1). Catalysed by succinate dehydrogenase flavoprotein subunit: BMEI0161; succinate dehydrogenase iron-sulfur subunit: BMEI0162; succinate dehydrogenase cytochrome b subunit: BMEI0159; succinate dehydrogenase membrane anchor subunit: BMEI0160.
* Pyruvate => (S)-2-Acetolactate. (S)-2-Acetolactate + CO2 <=> 2 Pyruvate (R00226, EC 2.2.1.6). Catalysed by acetolactate synthase I/II/III large subunit: BMEI0617, BMEII0351; acetolactate synthase I/III small subunit: BMEI0618.
* Butanoyl-CoA => Crotonoyl-CoA. Butanoyl-CoA + FAD <=> FADH2 + Crotonoyl-CoA (R01175, EC 1.3.8.1). Catalysed by butyryl-CoA dehydrogenase: BMEII0818.
* Crotonoyl-CoA <=> (S)-3-Hydroxybutanoyl-CoA. (S)-3-Hydroxybutanoyl-CoA <=> Crotonoyl-CoA + H2O (R03026, EC 4.2.1.150, 4.2.1.17). Catalysed by enoyl-CoA hydratase: BMEI1945, BMEII0214, BMEII1021; short-chain-enoyl-CoA hydratase: BMEI0022, BMEI0023; 3-hydroxyacyl-CoA dehydrogenase / enoyl-CoA hydratase / 3-hydroxybutyryl-CoA epimerase: BMEII0497.
* (S)-3-Hydroxybutanoyl-CoA <=> Acetoacetyl-CoA. (S)-3-Hydroxybutanoyl-CoA + NAD+ <=> Acetoacetyl-CoA + NADH + H+ (R01975, EC 1.1.1.35). Catalysed by 3-hydroxyacyl-CoA dehydrogenase / enoyl-CoA hydratase / 3-hydroxybutyryl-CoA epimerase: BMEII0497.
* (S)-3-Hydroxybutanoyl-CoA <=> Acetoacetyl-CoA. (S)-3-Hydroxybutanoyl-CoA + NADP+ <=> Acetoacetyl-CoA + NADPH + H+ (R01976, EC 1.1.1.157). Catalysed by 3-hydroxybutyryl-CoA dehydrogenase: BMEI0099, BMEII1020, BMEII0215.
* (S)-3-Hydroxybutanoyl-CoA <=> (R)-3-Hydroxybutanoyl-CoA (R03276, EC 5.1.2.3). Catalysed by 3-hydroxyacyl-CoA dehydrogenase / enoyl-CoA hydratase / 3-hydroxybutyryl-CoA epimerase: BMEII0497.
* Succinyl-CoA <=> Succinate. Succinyl-CoA + Acetate <=> Acetyl-CoA + Succinate (R10343, EC 2.8.3.18). Catalysed by succinyl-CoA:acetate CoA-transferase: BMEI0928.

Compounds on the reference map, across all species
Pyruvate; Acetyl-CoA; L-Glutamate; 2-Oxoglutarate; Succinate; Succinyl-CoA; Fumarate; Methanol; Butanoyl-CoA; Acetoacetate; Acetone; Succinate semialdehyde; Butanoic acid; Acetoacetyl-CoA; 4-Aminobutanoate; (S)-3-Hydroxy-3-methylglutaryl-CoA; (R)-Malate; Diacetyl; (R)-Acetoin; Crotonoyl-CoA; 4-Hydroxybutanoic acid; (R)-3-Hydroxybutanoate; (S)-3-Hydroxybutanoyl-CoA; Maleic acid; Butanal; (S)-Acetoin; Propan-2-ol; Vinylacetyl-CoA; Glutaconyl-1-CoA; Butanoylphosphate; 2-Hydroxyglutarate; (R,R)-Butane-2,3-diol; (S,S)-Butane-2,3-diol; 2-Hydroxyglutaryl-CoA; (R)-3-Hydroxybutanoyl-CoA; (R)-3-((R)-3-Hydroxybutanoyloxy)butanoate; (S)-2-Acetolactate; 1-Butanol; Poly-beta-hydroxybutyrate; 3-Butynoate; 3-Butyn-1-al; 3-Butyn-1-ol; 4-Hydroxybutyryl-CoA; Methyl acetate; meso-2,3-Butanediol; Propane; Butane

This pathway is Butanoate metabolism - Brucella melitensis bv. 1 16M.
KEGG pathway bme00650
Class: Metabolism > Carbohydrate metabolism

Modules complete in this genome
* GABA (gamma-Aminobutyrate) shunt (M00027)

Related pathways
* Glycolysis / Gluconeogenesis; Citrate cycle (TCA cycle); Alanine, aspartate and glutamate metabolism; Arginine and proline metabolism; Pyruvate metabolism; Vitamin B6 metabolism
